Organism: Brassica rapa
Source: MapMan bin assignment (PLAZA 5.0)

MUS81-dependent (3):
BraA04t17279Z, BraA09t38244Z, BraA09t41166Z

MUS81-independent (3):
BraA08t33150Z, BraA08t32506Z, BraA10t44905Z

Holliday junction resolvase (1):
BraA09t42266Z

Holliday junction resolvase (1):
BraA01t02422Z

MapMan bin: Cell cycle organisation > mitosis and meiosis > meiotic recombination > meiotic crossover > class II interference-insensitive crossover pathway
Identifier: 13.3.5.5.2
Parent bin: Cell cycle organisation > mitosis and meiosis > meiotic recombination > meiotic crossover
Child terms with annotated genes: Cell cycle organisation > mitosis and meiosis > meiotic recombination > meiotic crossover > class II interference-insensitive crossover pathway > MUS81-dependent pathway (3); Cell cycle organisation > mitosis and meiosis > meiotic recombination > meiotic crossover > class II interference-insensitive crossover pathway > MUS81-independent pathway (3); Cell cycle organisation > mitosis and meiosis > meiotic recombination > meiotic crossover > class II interference-insensitive crossover pathway > Holliday junction resolvase (GEN1) (1); Cell cycle organisation > mitosis and meiosis > meiotic recombination > meiotic crossover > class II interference-insensitive crossover pathway > Holliday junction resolvase (SEND1) (1)
